Organism: Cucumis sativus
Source: MapMan bin assignment (MapMan store resource 536)

Genes assigned to this bin (2):
- csav3_3g042560
- csav3_4g017320

MapMan bin: RNA biosynthesis > RNA polymerase II-dependent transcription > RNA polymerase-II phosphorylation/dephosphorylation > CTDK-I protein kinase complex > catalytic component CDKC-1/CTK1
Identifier: 15.3.2.1.1
Parent bin: RNA biosynthesis > RNA polymerase II-dependent transcription > RNA polymerase-II phosphorylation/dephosphorylation > CTDK-I protein kinase complex
